Disease: restrictive dermopathy 2
Species: Mus musculus
Database: Rat Genome Database disease ontology annotations
Description: A restrictive dermopathy that has material basis in heterozygous mutation in the LMNA gene on chromosome 1q22.
Identifier: DOID:0070370
Synonyms: lethal restrictive dermopathy 2; RSDM2
Parent terms: is a restrictive dermopathy
Evidence codes: ISO sequence orthology

Genes annotated directly (1):
- Lmna (lamin A): ISO from OMIM; ISO from ClinVar PMID:10080180
